Pyridoxal 5'-phosphate salvage in Sunxiuqinia dokdonensis

Class: Cofactor metabolism. Proteins placed by automatic annotation (unreviewed entries).

Sub-pathway: pyridoxal 5'-phosphate from pyridoxine 5'-phosphate
Step 1 of 1: pyridoxal 5'-phosphate synthase (EC 1.4.3.5). Genes: pdxH (NC99_29980, A0A0L8V7N0)
  pyridoxine 5'-phosphate + O2 = pyridoxal 5'-phosphate + H2O2 [RHEA:15149]
  pyridoxamine 5'-phosphate + O2 + H2O = pyridoxal 5'-phosphate + H2O2 + NH4(+) [RHEA:15817]
